Organism: Avicennia marina
Source: MapMan bin assignment (PLAZA 5.0)

Genes assigned to this bin (3):
- MSTRG.19902
- MSTRG.21415
- MSTRG.10841

MapMan bin: Lipid metabolism > fatty acid biosynthesis > plastidial fatty acid synthase (ptFAS) system > enoyl-ACP reductase (ER)
Identifier: 5.1.4.5
Parent bin: Lipid metabolism > fatty acid biosynthesis > plastidial fatty acid synthase (ptFAS) system
